A KEGG organism pathway
Organism: Corynebacterium belfantii (Prokaryotes > Bacteria > Actinomycetota > Corynebacterium)
The steps and any description are KEGG's general ones. This genome's genes are matched to them by orthology.

## Genes
  ABMV07_01870: long-chain-fatty-acid--CoA ligase [K01897; EC 6.2.1.3]
  ABMV07_01875: long-chain-fatty-acid--CoA ligase [K01897; EC 6.2.1.3]
  ABMV07_09600: long-chain fatty acid--CoA ligase [K01897; EC 6.2.1.3]
  ABMV07_03195: NADP-dependent isocitrate dehydrogenase [K00031; EC 1.1.1.42]
  ABMV07_01295: catalase [K03781; EC 1.11.1.6]
  ABMV07_13590: superoxide dismutase family protein [K04565; EC 1.15.1.1]
  ABMV07_12945: superoxide dismutase [K04564; EC 1.15.1.1]

Name of this pathway: Peroxisome - Corynebacterium belfantii
KEGG pathway cbel04146
Class: Cellular Processes > Transport and catabolism
